Organism: Acidilutibacter cellobiosedens. Proteins placed by automatic annotation (unreviewed entries).

Other members. Genes: argR (EQM13_09225, A0A410QD62)

Pathway: L-arginine biosynthesis (amino-acid biosynthesis) in Acidilutibacter cellobiosedens.
